Chromatin organisation > nucleosome remodeling > INO80 chromatin remodeling complex > ATPase component Ino80
Oryza brachyantha, MapMan bin assignment (PLAZA 5.0)

Identifier: 12.4.3.1
Parent bin: Chromatin organisation > nucleosome remodeling > INO80 chromatin remodeling complex

Genes assigned to this bin (1):
- LOC102700789 (chromatin-remodeling ATPase INO80)
